Organism: Glycine max
Source: MapMan bin assignment (PLAZA 5.0)

Genes assigned to this bin (5):
LOC100777999, LOC100778531, LOC100779588, LOC100807293, SF3'H1

MapMan bin: Secondary metabolism > phenolics > flavonoid biosynthesis > dihydroflavonols > flavonoid 3'-hydroxylase
Identifier: 9.2.2.5.1
Parent bin: Secondary metabolism > phenolics > flavonoid biosynthesis > dihydroflavonols
